Biotin biosynthesis in Maribacter litoralis

Class: Cofactor biosynthesis. Proteins placed by automatic annotation (unreviewed entries).

Sub-pathway: 7,8-diaminononanoate from 8-amino-7-oxononanoate (SAM route)
Step 1 of 1: adenosylmethionine--8-amino-7-oxononanoate transaminase (EC 2.6.1.62). Genes: bioA (MARI151_20408, A0A653Q137)
  (8S)-8-amino-7-oxononanoate + S-adenosyl-L-methionine = S-adenosyl-4-methylsulfanyl-2-oxobutanoate + (7R,8S)-7,8-diammoniononanoate [RHEA:16861]

Sub-pathway: biotin from 7,8-diaminononanoate
Step 1 of 2: dethiobiotin synthase (EC 6.3.3.3). Genes: bioD (MARI151_20410, A0A653Q1X6)
  (7R,8S)-7,8-diammoniononanoate + CO2 + ATP = (4R,5S)-dethiobiotin + ADP + phosphate + 3 H(+) [RHEA:15805]
Step 2 of 2: biotin synthase (EC 2.8.1.6). Genes: bioB (MARI151_20406, A0A653Q0X0)
  (4R,5S)-dethiobiotin + (sulfur carrier)-SH + 2 reduced [2Fe-2S]-[ferredoxin] + 2 S-adenosyl-L-methionine = (sulfur carrier)-H + biotin + 2 5'-deoxyadenosine + 2 L-methionine + 2 oxidized [2Fe-2S]-[ferredoxin] [RHEA:22060]
